CTP biosynthesis via de novo pathway in Caloramator quimbayensis

Class: Pyrimidine metabolism. Proteins placed by automatic annotation (unreviewed entries).

Sub-pathway: UDP from UMP (UMPK route)
Step 1 of 1: UMP kinase (EC 2.7.4.22). Genes: pyrH (SAMN05443428_107166, A0A1T4XBW5)
  UMP + ATP = UDP + ADP [RHEA:24400]

Sub-pathway: CTP from UDP
Step 2 of 2: CTP synthase (glutamine hydrolyzing) (EC 6.3.4.2). Genes: pyrG (SAMN05443428_101159, A0A1T4WHS0)
  UTP + L-glutamine + ATP + H2O = CTP + L-glutamate + ADP + phosphate + 2 H(+) [RHEA:26426]
  UTP + NH4(+) + ATP = CTP + ADP + phosphate + 2 H(+) [RHEA:16597]
  L-glutamine + H2O = L-glutamate + NH4(+) [RHEA:15889]
